Translation factors in Glaesserella parasuis SH0165

Genome GCF_000021885.1 (Gammaproteobacteria); 13 of 21 orthologous groups present.

- SUI1, Translation initiation factor 1 (eIF-1/SUI1) (COG0023): HAPS_RS02245 (WP_010786911.1, 99 aa)
- TufA, Translation elongation factor EF-Tu, a GTPase (COG0050): HAPS_RS05965 (WP_015939681.1, 395 aa)
- Pth, Peptidyl-tRNA hydrolase (COG0193; EC 3.1.1.29): HAPS_RS03725 (WP_012621899.1, 194 aa)
  an N-acyl-L-alpha-aminoacyl-tRNA + H2O = an N-acyl-L-amino acid + a tRNA + H(+)
- PrfA, Protein chain release factor RF1 (COG0216): HAPS_RS03860 (WP_005713004.1, 360 aa)
- Efp, Translation elongation factor P (EF-P)/translation initiation factor 5A (eIF-5A) (COG0231): HAPS_RS00880 (WP_005713863.1, 188 aa)
- Tsf, Translation elongation factor EF-Ts (COG0264): HAPS_RS01395 (WP_012621652.1, 283 aa)
- InfC, Translation initiation factor IF-3 (COG0290): HAPS_RS09405 (WP_075592755.1, 179 aa)
- InfA, Translation initiation factor IF-1 (COG0361): HAPS_RS05315 (WP_005712424.1, 72 aa)
- FusA, Translation elongation factor EF-G, a GTPase (COG0480): HAPS_RS09565 (WP_015940005.1, 700 aa)
- InfB, Translation initiation factor IF-2, a GTPase (COG0532): HAPS_RS01015 (WP_012621606.1, 853 aa)
- PrfB, Protein chain release factor PrfB (COG1186): HAPS_RS04100 (WP_096334835.1, 365 aa)
- SelB, Selenocysteine-specific translation elongation factor SelB (COG3276): HAPS_RS07710 (WP_015939845.1, 616 aa)
- PrfC, Peptide chain release factor RF-3 (COG4108): HAPS_RS09585 (WP_015940007.1, 529 aa)
Not found in this genome: SUI2 (COG1093), GCD2 (COG1184), eRF1 (COG1503), GCD7 (COG1601), TIF6 (COG1976), EFB1 (COG2092), TEF1 (COG5256), GCD11 (COG5257)
